# Coenzyme metabolism > iron-sulfur cluster assembly machineries > plastidial SUF system > transfer phase > HCF101 component

Organism: Chondrus crispus
Source: MapMan bin assignment (Mercator4 X4, Ensembl Plants 39)

Genes assigned to this bin (1):
- CHC_T00008040001 (hypothetical protein)

Identifier: 7.11.1.2.3
Parent bin: Coenzyme metabolism > iron-sulfur cluster assembly machineries > plastidial SUF system > transfer phase
